A KEGG organism pathway
Organism: Candidatus Nitrosocosmicus oleophilus (Prokaryotes > Archaea > Nitrososphaerota > Nitrosocosmicus)
Genes are placed on KEGG's reference pathway by orthology. The organism may not use every step.

[Genes]
NMY3_00980: proteasome subunit alpha [K03432; EC 3.4.25.1]
prcA_2 (NMY3_02291): Proteasome subunit alpha [K03432; EC 3.4.25.1]
prcB_1 (NMY3_00825): Proteasome subunit beta precursor [K03433; EC 3.4.25.1]
prcB_2 (NMY3_00979): Proteasome subunit beta precursor [K03433; EC 3.4.25.1]
prcB_3 (NMY3_01411): Proteasome subunit beta precursor [K03433; EC 3.4.25.1]

This pathway is Proteasome - Candidatus Nitrosocosmicus oleophilus.
KEGG pathway taa03050
Class: Genetic Information Processing > Folding, sorting and degradation
